Organism: Zostera marina
Source: MapMan bin assignment (PLAZA 5.0)

Topoisomerase-VI complex (5):
Zosma02g15620, Zosma03g11010, Zosma04g26490, Zosma06g18060, Zosma06g28450

Accessory protein (1):
Zosma04g01315

Accessory protein (1):
Zosma03g12790

Accessory protein (1):
Zosma06g16010

Accessory protein (1):
Zosma04g25510

MapMan bin: Cell cycle organisation > mitosis and meiosis > meiotic recombination > meiotic double strand break initiation
Identifier: 13.3.5.2
Parent bin: Cell cycle organisation > mitosis and meiosis > meiotic recombination
Child terms with annotated genes: Cell cycle organisation > mitosis and meiosis > meiotic recombination > meiotic double strand break initiation > meiotic topoisomerase-VI complex (5); Cell cycle organisation > mitosis and meiosis > meiotic recombination > meiotic double strand break initiation > accessory protein (PRD1/MEI1) (1); Cell cycle organisation > mitosis and meiosis > meiotic recombination > meiotic double strand break initiation > accessory protein (PRD2/MEI4) (1); Cell cycle organisation > mitosis and meiosis > meiotic recombination > meiotic double strand break initiation > accessory protein (PRD3/PAIR1) (1); Cell cycle organisation > mitosis and meiosis > meiotic recombination > meiotic double strand break initiation > accessory protein (DFO) (1)
